Pentose phosphate pathway - Kolteria novifilia
KEGG pathway knv00030
Organism: Kolteria novifilia (Prokaryotes > Bacteria > Planctomycetota > Kolteria)
Projected from a reference pathway through KEGG orthologs, so not all of it need apply to this organism.
Only part of this genome's gene assignments is listed here.
Class: Metabolism > Carbohydrate metabolism

The pentose phosphate pathway is a process of glucose turnover that produces NADPH as reducing equivalents and pentoses as essential parts of nucleotides. There are two different phases in the pathway. One is irreversible oxidative phase in which glucose-6P is converted to ribulose-5P by oxidative decarboxylation, and NADPH is generated. The other is reversible non-oxidative phase in which phosphorylated sugars are interconverted to generate xylulose-5P, ribulose-5P, and ribose-5P. Phosphoribosyl pyrophosphate (PRPP) formed from ribose-5P is an activated compound used in the biosynthesis of histidine and purine/pyrimidine nucleotides. This pathway map also shows the Entner-Doudoroff pathway where 6-P-gluconate is dehydrated and then cleaved into pyruvate and glyceraldehyde-3P.

## Pentose phosphate pathway (Pentose phosphate cycle) (module M00004, complete in this genome)
(1) beta-D-Glucose 6-phosphate => D-Glucono-1,5-lactone 6-phosphate. beta-D-Glucose 6-phosphate + NADP+ <=> D-Glucono-1,5-lactone 6-phosphate + NADPH + H+ (R02736, EC 1.1.1.363, 1.1.1.49). Catalysed by glucose-6-phosphate 1-dehydrogenase: zwf (Pan216_48810). Alternatively: beta-D-Glucose 6-phosphate + NAD+ <=> D-Glucono-1,5-lactone 6-phosphate + NADH + H+ (R10907, EC 1.1.1.363). Catalysed by glucose-6-phosphate 1-dehydrogenase: zwf.
(2) D-Glucono-1,5-lactone 6-phosphate => 6-Phospho-D-gluconate. D-Glucono-1,5-lactone 6-phosphate + H2O <=> 6-Phospho-D-gluconate (R02035, EC 3.1.1.31). Catalysed by 6-phosphogluconolactonase: pgl_2 (Pan216_20370); 6-phosphogluconolactonase: pgl_1 (Pan216_00110), pgl_3 (Pan216_38520).
(3) 6-Phospho-D-gluconate => D-Ribulose 5-phosphate. 6-Phospho-D-gluconate + NADP+ <=> D-Ribulose 5-phosphate + CO2 + NADPH + H+ (R01528, EC 1.1.1.44). Catalysed by 6-phosphogluconate dehydrogenase: gndA (Pan216_13840). Alternatively: 6-Phospho-D-gluconate + NAD+ <=> D-Ribulose 5-phosphate + CO2 + NADH + H+ (R10221, EC 1.1.1.343). Catalysed by 6-phosphogluconate dehydrogenase: gndA.
(4) D-Ribulose 5-phosphate <=> D-Xylulose 5-phosphate (R01529, EC 5.1.3.1). Catalysed by ribulose-phosphate 3-epimerase: rpe (Pan216_56460).
(5) From the product of step 3: D-Ribulose 5-phosphate <=> D-Ribose 5-phosphate. D-Ribose 5-phosphate <=> D-Ribulose 5-phosphate (R01056, EC 5.3.1.6). Catalysed by ribose 5-phosphate isomerase B: rpiB (Pan216_17100), ywlF (Pan216_48870).
(6) D-Ribose 5-phosphate + D-Xylulose 5-phosphate <=> Sedoheptulose 7-phosphate + D-Glyceraldehyde 3-phosphate. Sedoheptulose 7-phosphate + D-Glyceraldehyde 3-phosphate <=> D-Ribose 5-phosphate + D-Xylulose 5-phosphate (R01641, EC 2.2.1.1). Catalysed by transketolase: tkt (Pan216_15170), tktB (Pan216_54500).
(7) Sedoheptulose 7-phosphate + D-Glyceraldehyde 3-phosphate <=> D-Erythrose 4-phosphate + D-Fructose 6-phosphate (R08575, EC 2.2.1.2). Catalysed by transaldolase: tal_1 (Pan216_47570), tal_2 (Pan216_52060).
(8) D-Erythrose 4-phosphate + D-Xylulose 5-phosphate <=> D-Fructose 6-phosphate + D-Glyceraldehyde 3-phosphate. D-Fructose 6-phosphate + D-Glyceraldehyde 3-phosphate <=> D-Erythrose 4-phosphate + D-Xylulose 5-phosphate (R01067, EC 2.2.1.1). Catalysed by transketolase: tkt, tktB.
(9) D-Fructose 6-phosphate <=> alpha-D-Glucose 6-phosphate. alpha-D-Glucose 6-phosphate <=> D-Fructose 6-phosphate (R13199, EC 5.3.1.9). Catalysed by glucose-6-phosphate isomerase: pgi (Pan216_05290).
(10) alpha-D-Glucose 6-phosphate <=> beta-D-Glucose 6-phosphate (R02739, EC 5.3.1.9). Catalysed by glucose-6-phosphate isomerase: pgi.

## Formaldehyde assimilation, ribulose monophosphate pathway (module M00345, partly present)
(1) D-Ribulose 5-phosphate + Formaldehyde <=> D-arabino-Hex-3-ulose 6-phosphate (R05338, EC 4.1.2.43). Catalysed by 3-hexulose-6-phosphate synthase / 6-phospho-3-hexuloisomerase: hxlA (Pan216_51700).
(2) D-arabino-Hex-3-ulose 6-phosphate <=> D-Fructose 6-phosphate (R05339, EC 5.3.1.27). Catalysed by 3-hexulose-6-phosphate synthase / 6-phospho-3-hexuloisomerase: hxlA.
(3) D-Fructose 6-phosphate => D-Fructose 1,6-bisphosphate. ATP + D-Fructose 6-phosphate <=> ADP + D-Fructose 1,6-bisphosphate (R00756, EC 2.7.1.11). Catalysed by ATP-dependent phosphofructokinase / diphosphate-dependent phosphofructokinase: pfkA (Pan216_13860), pfp_1 (Pan216_39630), pfp_2 (Pan216_53770).
(4) D-Fructose 1,6-bisphosphate <=> D-Glyceraldehyde 3-phosphate. D-Fructose 1,6-bisphosphate <=> Glycerone phosphate + D-Glyceraldehyde 3-phosphate (R01068, EC 4.1.2.13). Catalysed by fructose-bisphosphate aldolase, class I: fbaB (Pan216_47630).

## Further reactions
  2-Dehydro-3-deoxy-6-phospho-D-gluconate <=> D-Glyceraldehyde 3-phosphate + Pyruvate (R05605, EC 4.1.2.14). Catalysed by 2-dehydro-3-deoxyphosphogluconate aldolase / (4S)-4-hydroxy-2-oxoglutarate aldolase: kdgA (Pan216_26440).
  D-Ribose 5-phosphate <=> 5-Phospho-alpha-D-ribose 1-diphosphate. ATP + D-Ribose 5-phosphate <=> AMP + 5-Phospho-alpha-D-ribose 1-diphosphate (R01049, EC 2.7.6.1). Catalysed by ribose-phosphate pyrophosphokinase: prs (Pan216_34290).
  D-Xylulose 5-phosphate => D-Glyceraldehyde 3-phosphate. D-Xylulose 5-phosphate + Orthophosphate <=> Acetyl phosphate + D-Glyceraldehyde 3-phosphate + H2O (R01621, EC 4.1.2.9). Catalysed by xylulose-5-phosphate/fructose-6-phosphate phosphoketolase: xpkA (Pan216_53990).
  D-Fructose 6-phosphate <=> D-Fructose 1,6-bisphosphate. Diphosphate + D-Fructose 6-phosphate <=> Orthophosphate + D-Fructose 1,6-bisphosphate (R00764, EC 2.7.1.90). Catalysed by ATP-dependent phosphofructokinase / diphosphate-dependent phosphofructokinase: pfkA, pfp_1, pfp_2.
  D-Fructose 1,6-bisphosphate => D-Fructose 6-phosphate. D-Fructose 1,6-bisphosphate + H2O <=> D-Fructose 6-phosphate + Orthophosphate (R00762, EC 3.1.3.11). Catalysed by fructose-1,6-bisphosphatase I: fbp_2 (Pan216_55890); fructose-1,6-bisphosphatase III: fbp_1 (Pan216_00530).
  alpha-D-Glucose 6-phosphate <=> beta-D-Fructose 6-phosphate (R02740, EC 5.3.1.9). Catalysed by glucose-6-phosphate isomerase: pgi.
  D-Glucono-1,5-lactone => D-Gluconic acid. D-Glucono-1,5-lactone + H2O <=> D-Gluconic acid (R01519, EC 3.1.1.17). Catalysed by gluconolactonase: gnl_1 (Pan216_10510), gnl_2 (Pan216_40330).
  D-Ribose <=> D-Ribose 5-phosphate. ATP + D-Ribose <=> ADP + D-Ribose 5-phosphate (R01051, EC 2.7.1.15). Catalysed by ribokinase: rbsK (Pan216_30780).
  beta-D-Glucose <=> D-Glucono-1,5-lactone. beta-D-Glucose + NAD+ <=> D-Glucono-1,5-lactone + NADH + H+ (R01520, EC 1.1.1.47). Catalysed by glucose 1-dehydrogenase: gdhI (Pan216_11880).
  beta-D-Glucose <=> D-Glucono-1,5-lactone. beta-D-Glucose + NADP+ <=> D-Glucono-1,5-lactone + NADPH + H+ (R01521, EC 1.1.1.47). Catalysed by glucose 1-dehydrogenase: gdhI.
  Deoxyribose <=> 2-Deoxy-D-ribose 5-phosphate. 2-Deoxy-D-ribose 5-phosphate + ADP <=> Deoxyribose + ATP (R02750, EC 2.7.1.15). Catalysed by ribokinase: rbsK.

## Modules complete in this genome
  Pentose phosphate pathway (Pentose phosphate cycle) (M00004)
  PRPP biosynthesis, ribose-5P => PRPP (M00005)
  Pentose phosphate pathway, oxidative phase, glucose-6P => ribulose-5P (M00006)
  Pentose phosphate pathway, non-oxidative phase, fructose-6P => ribose-5P (M00007)
